Heme O biosynthesis in Hankyongella ginsenosidimutans

Class: Porphyrin-containing compound metabolism. Proteins placed by automatic annotation (unreviewed entries).

Sub-pathway: heme O from protoheme
Step 1 of 1: heme o synthase (EC 2.5.1.141). Genes: ctaB (E6W36_12555, A0A4D7C7J6)
  heme b + (2E,6E)-farnesyl diphosphate + H2O = Fe(II)-heme o + diphosphate [RHEA:28070]
